A KEGG organism pathway
Organism: Parabacteroides goldsteinii (Prokaryotes > Bacteria > Bacteroidota > Parabacteroides)
The steps and any description are KEGG's general ones. This genome's genes are matched to them by orthology.

Genes
K6V26_02895: OmpA family protein [K02557]
K6V26_13645: RNA polymerase sigma factor RpoD/SigA [K03086]
rpoN (K6V26_23915): RNA polymerase factor sigma-54 [K03092]

This pathway is Flagellar assembly - Parabacteroides goldsteinii.
KEGG pathway pgol02040
Class: Cellular Processes > Cell motility
